Na+-translocating Fd:NADH oxidoreductase in Varunaivibrio sulfuroxidans TC8

Genome GCF_029318635.1 (Alphaproteobacteria); 6 of 6 orthologous groups present.

- RnfA, Na+-translocating ferredoxin:NAD+ oxidoreductase RNF, RnfA subunit (COG4657; EC 7.2.1.2): P3M64_RS06935 (WP_132939434.1, 192 aa)
- RnfB, Na+-translocating ferredoxin:NAD+ oxidoreductase RNF, RnfB subunit (COG2878; EC 7.2.1.2): P3M64_RS06940 (WP_132939433.1, 177 aa)
- RnfC, Na+-translocating ferredoxin:NAD+ oxidoreductase  RNF, RnfC subunit (COG4656; EC 7.2.1.2): P3M64_RS06945 (WP_132939432.1, 506 aa)
- RnfD, Na+-translocating ferredoxin:NAD+ oxidoreductase  RNF, RnfD subunit (COG4658; EC 7.2.1.2): P3M64_RS06950 (WP_132939431.1, 359 aa)
- RnfE, Na+-translocating ferredoxin:NAD+ oxidoreductase  RNF, RnfE subunit (COG4660; EC 7.2.1.2): P3M64_RS06960 (WP_132939429.1, 234 aa)
- RnfG, Na+-translocating ferredoxin:NAD+ oxidoreductase RNF, RnfG subunit (COG4659; EC 7.2.1.2): P3M64_RS06955 (WP_132939430.1, 220 aa)
